MapMan bin: Carbohydrate metabolism > gluconeogenesis
Species: Tarenaya hassleriana
Database: MapMan bin assignment (PLAZA 5.0)
Identifier: 3.10
Parent bin: Carbohydrate metabolism
Child terms with annotated genes: Carbohydrate metabolism > gluconeogenesis > phosphoenolpyruvate carboxykinase (3); Carbohydrate metabolism > gluconeogenesis > pyruvate orthophosphate dikinase activity (3); Carbohydrate metabolism > gluconeogenesis > cytosolic fructose-1,6-bisphosphatase (2)

Carbohydrate metabolism > gluconeogenesis > phosphoenolpyruvate carboxykinase (3):
THA.LOC104798697, THA.LOC104798690, THA.LOC104824928

Carbohydrate metabolism > gluconeogenesis > pyruvate orthophosphate dikinase activity (3):
THA.LOC104812524, THA.LOC104820228, THA.LOC104821035

Carbohydrate metabolism > gluconeogenesis > cytosolic fructose-1,6-bisphosphatase (2):
- THA.LOC104806855
- THA.LOC104809201
